L-histidine biosynthesis

Organism: Dokdonia sp. MED134
Source: GCF_000152925Cyc (gene list; steps from MetaCyc) (computationally predicted pathway/genome database)

Identifier: HISTSYN-PWY
Pathway class: L-histidine Biosynthesis
Part of: superpathway of histidine, purine, and pyrimidine biosynthesis
Linked pathways: 5-amino-1-(5-phospho-D-ribosyl)imidazole-4-carboxamide -> Inosine-5'-phosphate Biosynthesis; 5-phospho-α-D-ribose 1-diphosphate -> PRPP biosynthesis
Expected taxonomic range: Archaea; Fungi; Viridiplantae; Bacteria

Reactions in order:
1. ATP + 5-phospho-α-D-ribose 1-diphosphate <=> 1-(5-phospho-β-D-ribosyl)-ATP + diphosphate (EC 2.4.2.17; ATPPHOSPHORIBOSYLTRANS-RXN)
2. 1-(5-phospho-β-D-ribosyl)-ATP + H2O => 1-(5-phospho-β-D-ribosyl)-AMP + diphosphate + H+ (EC 3.6.1.31; HISTPRATPHYD-RXN)
3. 1-(5-phospho-β-D-ribosyl)-AMP + H2O => 1-(5-phospho-β-D-ribosyl)-5-[(5-phosphoribosylamino)methylideneamino]imidazole-4-carboxamide (EC 3.5.4.19; HISTCYCLOHYD-RXN)
4. 1-(5-phospho-β-D-ribosyl)-5-[(5-phosphoribosylamino)methylideneamino]imidazole-4-carboxamide => phosphoribulosylformimino-AICAR-phosphate (EC 5.3.1.16; PRIBFAICARPISOM-RXN)
5. phosphoribulosylformimino-AICAR-phosphate + L-glutamine => H+ + L-glutamate + D-erythro-1-(imidazol-4-yl)-glycerol 3-phosphate + 5-amino-1-(5-phospho-D-ribosyl)imidazole-4-carboxamide (EC 4.3.2.10; GLUTAMIDOTRANS-RXN)
6. D-erythro-1-(imidazol-4-yl)-glycerol 3-phosphate => 3-(imidazol-4-yl)-2-oxopropyl phosphate + H2O (EC 4.2.1.19; IMIDPHOSDEHYD-RXN)
7. 3-(imidazol-4-yl)-2-oxopropyl phosphate + L-glutamate <=> L-histidinol phosphate + 2-oxoglutarate (EC 2.6.1.9; HISTAMINOTRANS-RXN)
8. L-histidinol phosphate + H2O => histidinol + phosphate (EC 3.1.3.15; HISTIDPHOS-RXN; location: periplasm (sensu Gram-negative Bacteria), cytosol)
9. histidinol + NAD+ <=> H+ + histidinal + NADH (EC 1.1.1.23; HISTOLDEHYD-RXN)
10. histidinal + NAD+ + H2O => 2 H+ + L-histidine + NADH (EC 1.1.1.23; HISTALDEHYD-RXN)

Genes (8): MED134_RS02445, MED134_RS02440, MED134_RS02435, MED134_RS02430, MED134_RS02910, MED134_RS02425, MED134_RS02905, MED134_RS02450
